Organism: Paenibacillus oryzae. Proteins placed by automatic annotation (unreviewed entries).

Sub-pathway: AMP from ADP
Step 1 of 1: adenylate kinase (EC 2.7.4.3). Genes: adk (A7K91_14495, A0A1A5YRM3)
  AMP + ATP = 2 ADP [RHEA:12973]

Sub-pathway: AMP from adenine
Step 1 of 1: adenine phosphoribosyltransferase (EC 2.4.2.7). Genes: apt (A7K91_17430, A0A1A5YJM2)
  AMP + diphosphate = 5-phospho-alpha-D-ribose 1-diphosphate + adenine [RHEA:16609]

Pathway: AMP biosynthesis via salvage pathway (purine metabolism) in Paenibacillus oryzae.
